One subsystem of EMBL GEMs Mycobacterium haemophilum DSM 44634 ATCC 29548, a genome-scale metabolic model of Mycobacterium haemophilum DSM 44634 ATCC 29548: 4 reactions and 1 gene.
The model file names no subsystems; reactions are grouped by the subsystem or pathway that their identifiers have in BiGG, VMH, KEGG or MetaCyc, so a group may be only a fragment of its pathway.

- Farnesyl diphosphate + 7 Isopentenyl diphosphate => 7 Diphosphate + (E,E,E,E,E,E,E,Z,Z) Decaprenyl diphosphate in the cytosol. DCPDPS, no gene assigned.
- Isopentenyl diphosphate + (E,E,E,E,E,E,E,Z,Z) Decaprenyl diphosphate => Diphosphate + Undecaprenyl diphosphate in the cytosol. UDPDPS2, encoded by WP_047315143.1.
- Farnesyl diphosphate + 7 Isopentenyl diphosphate => 7 Diphosphate + All trans Decaprenyl diphosphate in the cytosol. Decaprenyl synthase (EC 2.5.1.91), no gene assigned.
- Isopentenyl diphosphate + All trans Decaprenyl diphosphate => Diphosphate + Undecaprenyl diphosphate in the cytosol. Undecaprenyl-diphosphate synthase, encoded by WP_047315143.1.

Subsystem: Polyprenyl Metabolism